Inositol phosphate metabolism in unclassified Bacteroidales (metagenomic species pangenome msp_1827)
Subsystem of Gut microbiome atlas model msp_1827, a genome-scale metabolic model of unclassified Bacteroidales (metagenomic species pangenome msp_1827). It holds 3 reactions.
The model file names no subsystems; reactions are grouped by the subsystem or pathway that their identifiers have in BiGG, VMH, KEGG or MetaCyc, so a group may be only a fragment of its pathway.

reaction | equation | compartment | EC | gene rule | PMID
rxn00881: myo-Inositol 1-phosphate phosphahydrolase | H2O + Inositol 1-phosphate -> Phosphate + H+ + L-Inositol | cytosol | 3.1.3.25 | - | -
rxn00882: myo-Inositol 4-phosphate phosphahydrolase | H2O + Inositol 4-phosphate -> Phosphate + H+ + L-Inositol | cytosol | 3.1.3.25 | - | -
rxn06365: ATP:1-Phosphatidyl-1D-myo-inositol 4-phosphotransferase | ATP + 1-Phosphatidyl-myo-inositol -> ADP + Phosphatidylinositol 4-phosphate | cytosol | 2.7.1.67 | - | -